Organism: Plasmodium falciparum

Inferred computationally, by protein orthology, from the curated human pathway; names of forms and residue numbers follow that pathway's proteins.

Steps in order:

Step 1. HMGB1 release from cells
Reaction: HMGB1 (PF3D7_1202900) [nucleoplasm] -> HC23,45-HMGB1 (PF3D7_1202900) [extracellular region]
Where:
  HC23,45-HMGB1 (PF3D7_1202900): with L-cystine (cross-link) at 23
PMID: 23446148, 22293756, 12110890, 16855214, 23194089, 21093407, 20802146, 10952726, 15331624, 18300566, 24846056, 12149489, 14532127, 23797067, 22344226
Followed by: step 3, step 2

Step 2. HMGB1 binds LPS
Reaction: HC23,45-HMGB1 (PF3D7_1202900) + LPS -> HC23,45-HMGB1:LPS
Location: extracellular region
Where:
  LPS = lipopolysaccharide
  HC23,45-HMGB1:LPS = complex of HC23,45-HMGB1 (PF3D7_1202900), LPS
PMID: 23446148, 12110890, 21871094, 25559892, 10952726, 20547845, 21660935, 15331624, 19811284, 23207101, 16878026, 22869893, 14532127, 24302816, 22344226, 34098868, 18354232, 19564572

Step 3. HMGB1 binds LTP
Reaction: HC23,45-HMGB1 (PF3D7_1202900) + LTA -> HC23,45-HMGB1:LTA
Location: extracellular region
Where:
  LTA = lipoteichoic acid
  HC23,45-HMGB1:LTA = complex of HC23,45-HMGB1 (PF3D7_1202900), LTA
PMID: 23446148, 22293756, 12110890, 25660311, 18458151, 10952726, 15331624, 18300566, 12149489, 16878026, 14532127, 23797067, 22344226, 16267105

Genes (1): PF3D7_1202900

These steps make up the pathway: Regulation of TLR by endogenous ligand
Reactome R-PFA-5686938

Part of: Toll-like Receptor Cascades

PMID: 25391648, 23234648, 20629986, 20706656, 20179153, 23028349, 20954191, 19540364